Pathway: Nicotinate and nicotinamide metabolism - Sinocyclocheilus anshuiensis
KEGG pathway sanh00760
Organism: Sinocyclocheilus anshuiensis (Eukaryotes > Animals > Fishes > Cypriniformes)
The steps and any description are KEGG's general ones. This genome's genes are matched to them by orthology.
Class: Metabolism > Metabolism of cofactors and vitamins

[NAD biosynthesis, aspartate => quinolinate => NAD (module M00115, partly present)]
Step 1: L-Aspartate => Iminoaspartate. L-Aspartate + NAD+ <=> Iminoaspartate + NADH + H+ (R07410, EC 1.4.1.21). Catalysed by aspartate dehydrogenase: aspdh (107690305). Alternatively: L-Aspartate + NADP+ <=> Iminoaspartate + NADPH + H+ (R07407, EC 1.4.1.21). Catalysed by aspartate dehydrogenase: aspdh.
Step 2: Iminoaspartate => Quinolinate. Reaction R04292. No gene is listed for this step.
Step 3: Quinolinate => Nicotinate D-ribonucleotide. Reaction R03348. No gene is listed for this step.
Step 4: Nicotinate D-ribonucleotide <=> Deamino-NAD+. ATP + Nicotinate D-ribonucleotide <=> Diphosphate + Deamino-NAD+ (R03005, EC 2.7.7.1, 2.7.7.18). Catalysed by nicotinamide mononucleotide adenylyltransferase: nmnat2 (107658365), 107678925, nmnat1 (107681989), nmnat3 (107694661).
Step 5: Deamino-NAD+ => NAD+. ATP + Deamino-NAD+ + L-Glutamine + H2O <=> AMP + Diphosphate + NAD+ + L-Glutamate (R00257, EC 6.3.5.1). Catalysed by NAD+ synthase (glutamine-hydrolysing): 107679728, 107686870.

[Further reactions]
Nicotinate D-ribonucleotide <=> Nicotinate. Nicotinate D-ribonucleotide + Diphosphate + ADP + Orthophosphate <=> Nicotinate + 5-Phospho-alpha-D-ribose 1-diphosphate + ATP + H2O + H+ (R01724, EC 6.3.4.21). Catalysed by nicotinate phosphoribosyltransferase: 107669423, naprt (107704039).
Nicotinate D-ribonucleotide => Nicotinate D-ribonucleoside. Nicotinate D-ribonucleotide + H2O <=> Nicotinate D-ribonucleoside + Orthophosphate (R03346, EC 3.1.3.5). Catalysed by 5'-nucleotidase: 107653825, nt5m (107653978), 107656928, nt5c1ab (107664487), 107668815, 107673949, 107675257, 107675450, 107685775, 107686470, 107687927, 107695992, 107699105, 107702103, 107704322; 5'-nucleotidase: nt5e (107660511), 107680304.
Nicotinate D-ribonucleoside <=> Nicotinate. Nicotinate D-ribonucleoside + Orthophosphate <=> Nicotinate + alpha-D-Ribose 1-phosphate + H+ (R02295, EC 2.4.2.1). Catalysed by purine-nucleoside phosphorylase: 107655042, 107672190, pnp5b (107684565), 107685744, pnp5a (107692836), 107694926, 107700705, 107703870, 107704990.
Nicotinate D-ribonucleoside => Nicotinate D-ribonucleotide. Nicotinate D-ribonucleotide + ADP <=> Nicotinate D-ribonucleoside + ATP (R03347, EC 2.7.1.173). Catalysed by nicotinamide/nicotinate riboside kinase: 107663471, 107682648, 107687917, mibp2 (107690135), 107696854, 107698603, 107702642.
Deamino-NAD+ => Nicotinate D-ribonucleotide. Deamino-NAD+ + H2O <=> AMP + Nicotinate D-ribonucleotide (R03004, EC 3.6.1.22, 3.6.1.9). Catalysed by ectonucleotide pyrophosphatase/phosphodiesterase family member 1/3: enpp1 (107659876), 107685780, 107701883; NAD+ diphosphatase: 107684766, nudt13 (107694080), nudt12 (107697598).
NAD+ => Nicotinamide. NAD+ + H2O <=> Nicotinamide + ADP-ribose (R00102, EC 3.2.2.6). Catalysed by ADP-ribosyl cyclase 1: 107693813; NAD(+) hydrolase SARM1: 107669752, 107685076.
Nicotinamide => 1-Methylnicotinamide. S-Adenosyl-L-methionine + Nicotinamide + H+ <=> S-Adenosyl-L-homocysteine + 1-Methylnicotinamide (R01269, EC 2.1.1.1). Catalysed by nicotinamide N-methyltransferase: 107700100.
1-Methylnicotinamide => N1-Methyl-4-pyridone-5-carboxamide. 1-Methylnicotinamide + Oxygen + H2O <=> N1-Methyl-4-pyridone-5-carboxamide + Hydrogen peroxide + H+ (R04085, EC 1.2.3.1). Catalysed by aldehyde oxidase: 107653532, 107687882.
1-Methylnicotinamide => N1-Methyl-2-pyridone-5-carboxamide. 1-Methylnicotinamide + Oxygen + H2O <=> N1-Methyl-2-pyridone-5-carboxamide + Hydrogen peroxide + H+ (R08408, EC 1.2.3.1). Catalysed by aldehyde oxidase: 107653532, 107687882.
NAD+ => Nicotinamide D-ribonucleotide. NAD+ + H2O <=> AMP + Nicotinamide D-ribonucleotide (R00103, EC 3.6.1.22, 3.6.1.9). Catalysed by ectonucleotide pyrophosphatase/phosphodiesterase family member 1/3: enpp1, 107685780, 107701883; NAD+ diphosphatase: 107684766, nudt13, nudt12.
Nicotinamide D-ribonucleotide <=> NAD+. ATP + Nicotinamide D-ribonucleotide <=> Diphosphate + NAD+ (R00137, EC 2.7.7.1, 2.7.7.18). Catalysed by nicotinamide mononucleotide adenylyltransferase: nmnat2, 107678925, nmnat1, nmnat3.
NAD+ => NADP+. ATP + NAD+ <=> ADP + NADP+ (R00104, EC 2.7.1.23). Catalysed by NAD+ kinase: nadkb (107659414), 107667944, 107681150, 107684393, 107690718, 107703540.
NADP+ => Nicotinamide. NADP+ + Nicotinate <=> Nicotinamide + Nicotinic acid adenine dinucleotide phosphate (R00119, EC 2.4.99.20). Catalysed by ADP-ribosyl cyclase 1: 107693813.
NAD+ => Nicotinamide. NAD+ + Histone N6-acetyl-L-lysine + H2O <=> Nicotinamide + Histone-L-lysine + O-Acetyl-ADP-ribose + H+ (R10633, EC 2.3.1.286). Catalysed by NAD-dependent protein deacetylase sirtuin 1: 107689352, 107689753; NAD-dependent protein deacetylase sirtuin 2: 107655297, 107677097; NAD-dependent protein deacetylase sirtuin 3: 107663051, 107664689, 107672161; NAD-dependent protein deacetylase/lipoamidase sirtuin 4: sirt4 (107673549); NAD-dependent protein deacetylase sirtuin 5: 107662529, sirt5 (107687181); NAD-dependent protein deacetylase sirtuin 6: 107667852, 107696599; NAD-dependent protein deacetylase sirtuin 7: sirt7 (107667823).
NAD+ => Nicotinamide. NAD+ + Protein N6-acetyl-L-lysine + H2O <=> Nicotinamide + Protein lysine + O-Acetyl-ADP-ribose + H+ (R10634, EC 2.3.1.286). Catalysed by NAD-dependent protein deacetylase sirtuin 1: 107689352, 107689753; NAD-dependent protein deacetylase sirtuin 2: 107655297, 107677097; NAD-dependent protein deacetylase sirtuin 3: 107663051, 107664689, 107672161; NAD-dependent protein deacetylase/lipoamidase sirtuin 4: sirt4; NAD-dependent protein deacetylase sirtuin 5: 107662529, sirt5; NAD-dependent protein deacetylase sirtuin 6: 107667852, 107696599; NAD-dependent protein deacetylase sirtuin 7: sirt7.
NAD+ <=> NADP+. NADPH + NAD+ + H+ <=> NADP+ + NADH + H+ (R13176, EC 7.1.1.1). Catalysed by proton-translocating NAD(P)+ transhydrogenase: 107663464, 107681058, 107703592.
Nicotinamide D-ribonucleotide <=> Nicotinamide. Nicotinamide D-ribonucleotide + Diphosphate <=> Nicotinamide + 5-Phospho-alpha-D-ribose 1-diphosphate (R01271, EC 2.4.2.12). Catalysed by nicotinamide phosphoribosyltransferase: 107656408, 107658946, 107696850.
Nicotinamide D-ribonucleotide => Nicotinamide-beta-riboside. Nicotinamide D-ribonucleotide + H2O <=> Nicotinamide-beta-riboside + Orthophosphate (R02323, EC 3.1.3.5). Catalysed by 5'-nucleotidase: 107653825, nt5m, 107656928, nt5c1ab, 107668815, 107673949, 107675257, 107675450, 107685775, 107686470, 107687927, 107695992, 107699105, 107702103, 107704322; 5'-nucleotidase: nt5e, 107680304.
Nicotinamide-beta-riboside <=> Nicotinamide. Nicotinamide-beta-riboside + Orthophosphate <=> Nicotinamide + alpha-D-Ribose 1-phosphate (R02294, EC 2.4.2.1). Catalysed by purine-nucleoside phosphorylase: 107655042, 107672190, pnp5b, 107685744, pnp5a, 107694926, 107700705, 107703870, 107704990.
Nicotinamide-beta-riboside => Nicotinamide D-ribonucleotide. ATP + Nicotinamide-beta-riboside <=> ADP + Nicotinamide D-ribonucleotide (R02324, EC 2.7.1.22). Catalysed by nicotinamide/nicotinate riboside kinase: 107663471, 107682648, 107687917, mibp2, 107696854, 107698603, 107702642.
